Biosynthesis of EPA-derived SPMs

Organism: Bos taurus
Source: Reactome R-BTA-9018679; GO: long-chain fatty acid biosynthetic process (GO:0042759)

Inferred computationally, by protein orthology, from the curated human pathway; names of forms and residue numbers follow that pathway's proteins.

Part of: Biosynthesis of specialized proresolving mediators (SPMs)
Contains the pathways:
- Biosynthesis of E-series 18(R)-resolvins
- Biosynthesis of E-series 18(S)-resolvins

PMID: 21766791, 11034610, 12391014, 28694914, 26393581, 19050288

Steps:

Step 1. Ac-PTGS2 dimer oxidises EPA to 18(R)-HpEPE or 18(S)-HpEPE
Inputs: EPA + O2
Outputs: 18(S)-HpEPE, 18(R)-HpEPE
Location: cytosol
Catalysed by: Ac-PTGS2 dimer [endoplasmic reticulum membrane], oxidoreductase activity, acting on single donors with incorporation of molecular oxygen, incorporation of two atoms of oxygen (EC 1.13.11)
Where:
  EPA = all-cis-5,8,11,14,17-icosapentaenoate
  18(S)-HpEPE, 18(R)-HpEPE = any of 18(S)-HpEPE, 18(R)-HpEPE
  18(S)-HpEPE = (18S)-hydroperoxyicosapentaenoic acid
  18(R)-HpEPE = (5Z,8Z,11Z,14Z,16E,18R)-18-hydroperoxyicosapentaenoic acid
  Ac-PTGS2 dimer = complex of heme b, O-acetyl-L-serine-PTGS2, PTGS2
  O-acetyl-L-serine-PTGS2: with O-acetyl-L-serine at 516
PMID: 11034610, 23786234, 21206090, 26859324
Follows, from another pathway: ASA- acetylates PTGS2 (in Synthesis of Prostaglandins (PG) and Thromboxanes (TX))
Leads on, in another pathway, to: GPX4-2 reduces 18(S)-HpEPE to 18(S)-HEPE (in Biosynthesis of E-series 18(S)-resolvins); GPX4-2 reduces 18(R)-HpEPE to 18(R)-HEPE (in Biosynthesis of E-series 18(R)-resolvins)

Participating genes (sub-pathways included) (6): ALOX15, ALOX5, GPX4, HPGD, LTA4H, PTGS2